Organism: Campylobacter hominis ATCC BAA-381. Proteins placed by automatic annotation (unreviewed entries).

Sub-pathway: nicotinate D-ribonucleotide from nicotinate
Step 1 of 1: nicotinate phosphoribosyltransferase (EC 6.3.4.21). Genes: pncB (CHAB381_0113, A7HZN5)
  5-phospho-alpha-D-ribose 1-diphosphate + nicotinate + ATP + H2O = nicotinate beta-D-ribonucleotide + ADP + phosphate + diphosphate [RHEA:36163]

Sub-pathway: deamido-NAD(+) from nicotinate D-ribonucleotide
Step 1 of 1: nicotinate-nucleotide adenylyltransferase (EC 2.7.7.18). Genes: rsfS (CHAB381_0776, A7I1F9)
  nicotinate beta-D-ribonucleotide + ATP + H(+) = deamido-NAD(+) + diphosphate [RHEA:22860]

Pathway: NAD(+) biosynthesis (cofactor biosynthesis) in Campylobacter hominis ATCC BAA-381.
